A KEGG organism pathway
Organism: Xanthomonas sp. SS (Prokaryotes > Bacteria > other Gammaproteobacteria > Xanthomonas)
Genes are placed on KEGG's reference pathway by orthology. The organism may not use every step.

Reaction sequence 1
1. Pyruvate + Thiamin diphosphate => 2-(alpha-Hydroxyethyl)thiamine diphosphate. Pyruvate + Thiamin diphosphate <=> 2-(alpha-Hydroxyethyl)thiamine diphosphate + CO2 (R00014, EC 1.2.4.1). Catalysed by pyruvate dehydrogenase E1 component: HEP74_03732.
2. 2-(alpha-Hydroxyethyl)thiamine diphosphate + Enzyme N6-(lipoyl)lysine <=> [Dihydrolipoyllysine-residue acetyltransferase] S-acetyldihydrolipoyllysine + Thiamin diphosphate (R03270, EC 1.2.4.1). Catalysed by pyruvate dehydrogenase E1 component: HEP74_03732.
3. [Dihydrolipoyllysine-residue acetyltransferase] S-acetyldihydrolipoyllysine <=> Acetyl-CoA + Enzyme N6-(dihydrolipoyl)lysine. Acetyl-CoA + Enzyme N6-(dihydrolipoyl)lysine <=> CoA + [Dihydrolipoyllysine-residue acetyltransferase] S-acetyldihydrolipoyllysine (R02569, EC 2.3.1.12). Catalysed by pyruvate dehydrogenase E2 component (dihydrolipoyllysine-residue acetyltransferase): HEP74_03615.
Alternative to steps 1-3: Pyruvate => Acetyl-CoA. Pyruvate + CoA + NAD+ <=> Acetyl-CoA + CO2 + NADH + H+ (R00209, EC 1.2.1.104). Catalysed by pyruvate dehydrogenase E1 component: HEP74_03732; dihydrolipoyl dehydrogenase: HEP74_01832, lpdA (HEP74_03614); pyruvate dehydrogenase E2 component (dihydrolipoyllysine-residue acetyltransferase): HEP74_03615.
4. Enzyme N6-(dihydrolipoyl)lysine <=> Enzyme N6-(lipoyl)lysine. Enzyme N6-(dihydrolipoyl)lysine + NAD+ <=> Enzyme N6-(lipoyl)lysine + NADH + H+ (R07618, EC 1.8.1.4). Catalysed by dihydrolipoyl dehydrogenase: HEP74_01832, lpdA.

Reaction sequence 2
1. Phosphoenolpyruvate + CO2 => Oxaloacetate. Orthophosphate + Oxaloacetate <=> H2O + Phosphoenolpyruvate + CO2 (R00345, EC 4.1.1.31). Catalysed by phosphoenolpyruvate carboxylase: HEP74_00729.
2. Oxaloacetate <=> (S)-Malate. (S)-Malate + NAD+ <=> Oxaloacetate + NADH + H+ (R00342, EC 1.1.1.37). Catalysed by malate dehydrogenase: mdh (HEP74_03164).

Further reactions
(S)-Malate <=> Pyruvate + CO2. (S)-Malate + NADP+ <=> Pyruvate + CO2 + NADPH + H+ (R00216, EC 1.1.1.40). Catalysed by malate dehydrogenase (oxaloacetate-decarboxylating)(NADP+): maeB (HEP74_00809).
Pyruvate <=> Phosphoenolpyruvate. ATP + Pyruvate + H2O <=> AMP + Phosphoenolpyruvate + Orthophosphate (R00199, EC 2.7.9.2). Catalysed by pyruvate, water dikinase: HEP74_02006.
Phosphoenolpyruvate => Pyruvate. ATP + Pyruvate <=> ADP + Phosphoenolpyruvate (R00200, EC 2.7.1.40). Catalysed by pyruvate kinase: pykA (HEP74_00966).
Acetyl phosphate => Acetate. Acetyl phosphate + H2O <=> Acetate + Orthophosphate (R00317, EC 3.6.1.7). Catalysed by acylphosphatase: HEP74_03233.
Acetate <=> Acetyl adenylate. ATP + Acetate <=> Diphosphate + Acetyl adenylate (R00316, EC 6.2.1.1). Catalysed by acetyl-CoA synthetase: acs_2 (HEP74_04177).
Acetyl adenylate <=> Acetyl-CoA. Acetyl adenylate + CoA <=> AMP + Acetyl-CoA (R00236, EC 6.2.1.1). Catalysed by acetyl-CoA synthetase: acs_2.
Acetyl-CoA => Acetoacetyl-CoA. 2 Acetyl-CoA <=> CoA + Acetoacetyl-CoA (R00238, EC 2.3.1.9). Catalysed by acetyl-CoA C-acetyltransferase: HEP74_00243, HEP74_02788.
Acetyl-CoA => (S)-Malate. (S)-Malate + CoA <=> Acetyl-CoA + H2O + Glyoxylate (R00472, EC 2.3.3.9). Catalysed by malate synthase: HEP74_00295.
Pyruvate => Acetate. Pyruvate + Ubiquinone + H2O <=> Acetate + Ubiquinol + CO2 (R03145, EC 1.2.5.1). Catalysed by pyruvate dehydrogenase (quinone): HEP74_00362, HEP74_00662.
Acetate <=> Acetyl-CoA. Succinyl-CoA + Acetate <=> Acetyl-CoA + Succinate (R10343, EC 2.8.3.18). Catalysed by succinyl-CoA:acetate CoA-transferase: HEP74_03751.
Acetyl-CoA => Malonyl-CoA. ATP + Acetyl-CoA + HCO3- <=> ADP + Orthophosphate + Malonyl-CoA (R00742, EC 6.4.1.2). Catalysed by acetyl-CoA carboxylase, biotin carboxylase subunit: accC (HEP74_03773); acetyl-CoA carboxylase carboxyl transferase subunit alpha: accA (HEP74_01498); acetyl-CoA carboxylase carboxyl transferase subunit beta: HEP74_02633; acetyl-CoA carboxylase biotin carboxyl carrier protein: HEP74_03771.
Acetyl-CoA => alpha-Isopropylmalate. alpha-Isopropylmalate + CoA <=> Acetyl-CoA + 3-Methyl-2-oxobutanoic acid + H2O (R01213, EC 2.3.3.13). Catalysed by 2-isopropylmalate synthase: HEP74_00826, leuA (HEP74_01936).
Pyruvate <=> (R)-Lactate. (R)-Lactate + Quinone <=> Pyruvate + Hydroquinone (R11591, EC 1.1.5.12). Catalysed by D-lactate dehydrogenase (quinone): dld (HEP74_00038).
(R)-Lactate <=> Pyruvate. (R)-Lactate + NAD+ <=> Pyruvate + NADH + H+ (R00704, EC 1.1.1.28). Catalysed by D-lactate dehydrogenase (quinone): dld.
Phosphoenolpyruvate => Pyruvate. Nucleoside triphosphate + Pyruvate <=> NDP + Phosphoenolpyruvate (R02320, EC 2.7.1.40). Catalysed by pyruvate kinase: pykA.
(S)-Malate <=> Fumarate. (S)-Malate <=> Fumarate + H2O (R01082, EC 4.2.1.2). Catalysed by fumarate hydratase, class I: fumB (HEP74_01771); fumarate hydratase, class II: aspA (HEP74_01841).
(S)-Lactate => Pyruvate. (S)-Lactate + 2 Ferricytochrome c <=> Pyruvate + 2 Ferrocytochrome c + 2 H+ (R00196, EC 1.1.2.3). Catalysed by L-lactate dehydrogenase (cytochrome): lldD (HEP74_00039).
Ethanol <=> Acetaldehyde. Ethanol + NADP+ <=> Acetaldehyde + NADPH + H+ (R00746, EC 1.1.1.2). Catalysed by alcohol dehydrogenase (NADP+): HEP74_00473, HEP74_02492, yahK (HEP74_02973).
Acetaldehyde <=> Acetate. Acetaldehyde + NADP+ + H2O <=> Acetate + NADPH + H+ (R00711, EC 1.2.1.-). Catalysed by aldehyde dehydrogenase: aldA (HEP74_00030).
Ethanol <=> Acetaldehyde. Ethanol + NAD+ <=> Acetaldehyde + NADH + H+ (R00754, EC 1.1.1.1). Catalysed by S-(hydroxymethyl)glutathione dehydrogenase / alcohol dehydrogenase: HEP74_00769, adhC (HEP74_03383); alcohol dehydrogenase, propanol-preferring: HEP74_00031.
(R)-S-Lactoylglutathione => (R)-Lactate. (R)-S-Lactoylglutathione + H2O <=> Glutathione + (R)-Lactate (R01736, EC 3.1.2.6). Catalysed by hydroxyacylglutathione hydrolase: HEP74_03095.
(R)-S-Lactoylglutathione <=> Methylglyoxal. (R)-S-Lactoylglutathione <=> Glutathione + Methylglyoxal (R02530, EC 4.4.1.5). Catalysed by lactoylglutathione lyase: HEP74_00857.

Other genes on the map
HEP74_02646: D-glycerate dehydrogenase [K00090; EC 1.1.1.79, 1.1.1.81, 1.1.1.215]

Compounds on the reference map, across all species
Pyruvate; Acetyl-CoA; Acetate; Oxaloacetate; Succinate; Formate; Thiamin diphosphate; Phosphoenolpyruvate; Malonyl-CoA; Acetaldehyde; Fumarate; (S)-Malate; (S)-Lactate; Acetyl phosphate; (R)-Lactate; Acetoacetyl-CoA; (S)-Lactaldehyde; Ethanol; Methylglyoxal; (R)-Lactaldehyde; (R)-2-Hydroxybutane-1,2,4-tricarboxylate; (R)-2-Ethylmalate; alpha-Isopropylmalate; Acetylenedicarboxylate; (R)-S-Lactoylglutathione; 2-Hydroxyethylenedicarboxylate; 2-(alpha-Hydroxyethyl)thiamine diphosphate; Acetyl adenylate; 2-Propylmalate; Enzyme N6-(lipoyl)lysine; Enzyme N6-(dihydrolipoyl)lysine; [Dihydrolipoyllysine-residue acetyltransferase] S-acetyldihydrolipoyllysine

This pathway is Pyruvate metabolism - Xanthomonas sp. SS.
KEGG pathway xas00620
Class: Metabolism > Carbohydrate metabolism

Modules complete in this genome
CAM (Crassulacean acid metabolism), dark (M00168)
Pyruvate oxidation, pyruvate => acetyl-CoA (M00307)

Related pathways
Glycolysis / Gluconeogenesis; Citrate cycle (TCA cycle); Fatty acid biosynthesis; Alanine, aspartate and glutamate metabolism; Glycine, serine and threonine metabolism; Valine, leucine and isoleucine biosynthesis; Lysine biosynthesis; Glyoxylate and dicarboxylate metabolism; Propanoate metabolism; Butanoate metabolism; Nicotinate and nicotinamide metabolism
